One subsystem of EMBL GEMs Albidovulum xiamenense CGMCC 1 10789, a genome-scale metabolic model of Albidovulum xiamenense CGMCC 1 10789: 11 reactions and 16 genes.
The model file names no subsystems; reactions are grouped by the subsystem or pathway that their identifiers have in BiGG, VMH, KEGG or MetaCyc, so a group may be only a fragment of its pathway.

1. Dimethyl sulfoxide reductase (Demethylmenaquinol 8)
   2-Demethylmenaquinol 8 [cytosol] + Dimethyl sulfoxide [extracellular space] → 2-Demethylmenaquinone 8 [cytosol] + Dimethyl sulfide [extracellular space] + H2O [extracellular space]

2. Glycerol-3-phosphate dehydrogenase (ubiquinone-8)
   Glycerol 3-phosphate + Ubiquinone-8 → Dihydroxyacetone phosphate + Ubiquinol-8  (cytosol)
   Genes: WP_092497946.1

3. L-Lactate dehydrogenase (ubiquinone), EC 1.1.2.3
   L-Lactate + Ubiquinone-8 → Pyruvate + Ubiquinol-8  (cytosol)
   Genes: WP_092497974.1 or WP_092499723.1

4. L-Lactate dehydrogenase (menaquinone), EC 1.1.2.3
   L-Lactate + Menaquinone 8 → Menaquinol 8 + Pyruvate  (cytosol)
   Genes: WP_092497974.1 or WP_092499723.1

5. NADPH Quinone Reductase (Ubiquinone-8)
   H+ + NADPH + Ubiquinone-8 → NADP+ + Ubiquinol-8  (cytosol)
   Genes: WP_092497685.1

6. NAD transhydrogenase, EC 1.6.1.3
   NAD+ + NADPH → NADH + NADP+  (cytosol)
   Genes: WP_092500679.1 and WP_092500879.1

7. QRr
   H+ + NADPH + Ubiquinone → NADP+ + Ubiquinol  (cytosol)
   Genes: WP_092500509.1

8. NAD(P) transhydrogenase (periplasm), EC 1.6.1.1
   NADH [cytosol] + NADP+ [cytosol] + 2 H+ [periplasm] → 2 H+ [cytosol] + NAD+ [cytosol] + NADPH [cytosol]
   Genes: WP_092500679.1 and WP_092500879.1

9. Thioredoxin reductase (NADPH), EC 1.8.1.9
   H+ + NADPH + Oxidized thioredoxin → NADP+ + Reduced thioredoxin  (cytosol)
   Genes: WP_092497600.1 or WP_092498004.1 or WP_092498292.1 or WP_092500732.1 or (WP_092497348.1 and WP_092498004.1) or (WP_092498004.1 and WP_092498292.1)

10. CYO1a
   2 H+ [cytosol] + 2 Ferricytochrome c [cytosol] + Ubiquinol [cytosol] → 2 H+ [extracellular space] + 2 Ferrocytochrome c C42H53FeN8O6S2 [cytosol] + Ubiquinone [cytosol]

11. CYO1b
   0.5 O2 + 2 Ferrocytochrome c C42H53FeN8O6S2 → H2O + 2 Ferricytochrome c  (cytosol)
   Genes: WP_092499820.1 and WP_092499825.1 and WP_092500104.1 and WP_092500217.1

Genes: WP_092499820.1, WP_092499825.1, WP_092500104.1, WP_092500217.1, WP_092497946.1, WP_092497974.1, WP_092499723.1, WP_092497685.1, WP_092500679.1, WP_092500879.1, WP_092500509.1, WP_092497600.1, WP_092498004.1, WP_092498292.1, WP_092500732.1, WP_092497348.1

Subsystem: Oxidative Phosphorylation